One subsystem of AGORA2 Lactobacillus pentosus KCA1, a genome-scale metabolic model of Lactobacillus pentosus KCA1, version 2.01: 30 reactions and 48 genes.
Reactions are grouped by the subsystem they have in other AGORA2 strains.

reaction | equation | compartment | EC | gene rule | PMID
6-phospho-beta-glucosidase | Water + Salicin 6-phosphate => 2-(Hydroxymethyl)phenol + D-Glucose 6-phosphate | cytoplasm | 3.2.1.86 | g.24585.CDS.2965 or g.24585.CDS.2208 or g.24585.CDS.1971 or g.24585.CDS.2063 or g.24585.CDS.539 or g.24585.CDS.2945 or g.24585.CDS.2227 | -
alpha-D-Glucose 6-phosphate ketol-isomerase | D-Glucose 6-phosphate <=> beta-D-glucose 6-phosphate | cytoplasm | 5.3.1.9 | g.24585.CDS.1870 | -
beta-D-Glucose 6-phosphate ketol-isomerase | beta-D-glucose 6-phosphate <=> D-Fructose 6-phosphate | cytoplasm | 5.3.1.9 | g.24585.CDS.1870 | -
Phosphofructokinase | ATP + D-Fructose 6-phosphate => ADP + D-Fructose 1,6-bisphosphate + proton | cytoplasm | 2.7.1.11 | 1136177.4.1254_22.peg | -
Fructose-Bisphosphate Aldolase | D-Fructose 1,6-bisphosphate <=> Dihydroxyacetone phosphate + Glyceraldehyde 3-phosphate | cytoplasm | 4.1.2.13 | 1136177.4.1972_5.peg | -
Triose-Phosphate Isomerase | Dihydroxyacetone phosphate <=> Glyceraldehyde 3-phosphate | cytoplasm | 5.3.1.1 | 1136177.4.227_45.peg | -
Glyceraldehyde-3-Phosphate Dehydrogenase | Glyceraldehyde 3-phosphate + Nicotinamide adenine dinucleotide + hydrogenphosphate <=> 3-Phospho-D-glyceroyl phosphate + proton + Nicotinamide adenine dinucleotide - reduced | cytoplasm | 1.2.1.12, 1.2.1.59 | 1136177.4.225_11.peg | -
Diphosphoglyceromutase | 3-Phospho-D-glyceroyl phosphate <=> 2,3-bisphosphonato-D-glycerate(5-) + proton | cytoplasm | 5.4.2.4 | g.24585.CDS.267 | -
Phosphoglycerate Kinase | 3-Phospho-D-glycerate + ATP <=> 3-Phospho-D-glyceroyl phosphate + ADP | cytoplasm | 2.7.2.3 | 1136177.4.226_30.peg | -
Glucose-6-Phosphate Isomerase | D-Glucose 6-phosphate <=> D-Fructose 6-phosphate | cytoplasm | 5.3.1.9 | 1136177.4.1907_27.peg | -
phosphoglucomutase | beta D-Glucose 1-phosphate <=> beta-D-glucose 6-phosphate | cytoplasm | 5.4.2.2 | g.24585.CDS.1802 or g.24585.CDS.1486 or g.24585.CDS.1802 or g.24585.CDS.1486 | -
Phosphoglucomutase | D-Glucose 1-phosphate <=> D-Glucose 6-phosphate | cytoplasm | 5.4.2.2, 5.4.2.5, 5.4.2.8 | g.24585.CDS.1486 or g.24585.CDS.1802 | -
Salicin 6 phosphate glucohydrolase | Water + Salicin 6-phosphate => 2-(Hydroxymethyl)phenol + beta-D-glucose 6-phosphate | cytoplasm | 3.2.1.86 | g.24585.CDS.2063 or g.24585.CDS.1971 or g.24585.CDS.2208 or g.24585.CDS.2965 or g.24585.CDS.2227 or g.24585.CDS.2945 or g.24585.CDS.539 or g.24585.CDS.2208 or g.24585.CDS.2965 or g.24585.CDS.1971 or g.24585.CDS.2063 or g.24585.CDS.539 or g.24585.CDS.2945 or g.24585.CDS.2227 | -
Arbutin 6-phosphate glucohydrolase | Arbutin 6-phosphate + Water => D-Glucose 6-phosphate + Hydroquinone | cytoplasm | 3.2.1.86 | g.24585.CDS.539 or g.24585.CDS.2945 or g.24585.CDS.2227 or g.24585.CDS.2063 or g.24585.CDS.2208 or g.24585.CDS.2965 or g.24585.CDS.1971 | -
Arbutin 6-phosphate glucohydrolase | Arbutin 6-phosphate + Water => beta-D-glucose 6-phosphate + Hydroquinone | cytoplasm | 3.2.1.86 | g.24585.CDS.2063 or g.24585.CDS.1971 or g.24585.CDS.2208 or g.24585.CDS.2965 or g.24585.CDS.2227 or g.24585.CDS.539 or g.24585.CDS.2945 or g.24585.CDS.2227 or g.24585.CDS.539 or g.24585.CDS.2945 or g.24585.CDS.2965 or g.24585.CDS.2208 or g.24585.CDS.1971 or g.24585.CDS.2063 | -
alcohol dehydrogenase (ethanol) | Ethanol + Nicotinamide adenine dinucleotide <=> Acetaldehyde + proton + Nicotinamide adenine dinucleotide - reduced | cytoplasm | 1.1.1.1, 1.1.1.71 | g.24585.CDS.2164 or g.24585.CDS.2950 or g.24585.CDS.1421 or g.24585.CDS.2626 or g.24585.CDS.1201 or g.24585.CDS.2178 or g.24585.CDS.2626 or g.24585.CDS.2950 or g.24585.CDS.1421 or g.24585.CDS.2178 or g.24585.CDS.1201 or g.24585.CDS.2164 | -
6-phospho-beta-glucosidase | 6-Phospho-beta-D-glucosyl-(1,4)-D-glucose + Water => D-Glucose 6-phosphate + D-glucose | cytoplasm | 3.2.1.86 | g.24585.CDS.2208 or g.24585.CDS.2965 or g.24585.CDS.1971 or g.24585.CDS.2063 or g.24585.CDS.2227 or g.24585.CDS.539 or g.24585.CDS.2945 or g.24585.CDS.1971 or g.24585.CDS.2208 or g.24585.CDS.2965 or g.24585.CDS.2063 or g.24585.CDS.2227 or g.24585.CDS.2945 or g.24585.CDS.539 | -
aldose 1-epimerase (glucose), reversible | beta D-glucose <=> D-glucose | cytoplasm | 5.1.3.3 | g.24585.CDS.976 or g.24585.CDS.2553 or g.24585.CDS.788 | -
Hexokinase (D-Glucose:ATP) | ATP + D-glucose => ADP + D-Glucose 6-phosphate + proton | cytoplasm | 2.7.1.1, 2.7.1.2 | 1136177.4.peg.954 | -
Enolase | D-Glycerate 2-phosphate <=> Water + Phosphoenolpyruvate | cytoplasm | 4.2.1.11 | 1136177.4.228_3.peg | -
Pyruvate Kinase | ADP + proton + Phosphoenolpyruvate => ATP + Pyruvate | cytoplasm | 2.7.1.40 | 1136177.4.1253_36.peg | -
L-Lactate Dehydrogenase | L-lactate + Nicotinamide adenine dinucleotide <=> proton + Nicotinamide adenine dinucleotide - reduced + Pyruvate | cytoplasm | 1.1.1.27 | g.24585.CDS.775 or g.24585.CDS.654 or g.24585.CDS.392 or g.24585.CDS.997 or g.24585.CDS.1061 or g.24585.CDS.775 or g.24585.CDS.654 or g.24585.CDS.392 or g.24585.CDS.997 or g.24585.CDS.1061 | -
phosphoenolpyruvate synthase | ATP + Water + Pyruvate => AMP + 2 proton + Phosphoenolpyruvate + hydrogenphosphate | cytoplasm | 2.7.9.2 | g.24585.CDS.1485 | -
fructose-1-phosphate kinase | ATP + D-Fructose 1-phosphate => ADP + D-Fructose 1,6-bisphosphate + proton | cytoplasm | 2.7.1.56 | 1136177.4.peg.1396 | -
glucose-1-phosphate adenylyltransferase | ATP + D-Glucose 1-phosphate + proton => ADP alpha-D-glucoside(2-) + Diphosphate | cytoplasm | 2.7.7.27 | g.24585.CDS.796 and g.24585.CDS.284 | -
ATPD-glucose 6-phosphotransferase | ATP + beta D-glucose => ADP + beta-D-glucose 6-phosphate + proton | cytoplasm | 2.7.1.1 | g.24585.CDS.1071 | -
pyruvate dehydrogenase (dihydrolipoamide) reversible | S-Acetyldihydrolipoamide + Coenzyme A <=> Acetyl-CoA + dihydrolipoamide | cytoplasm | 2.3.1.12 | g.24585.CDS.1843 | -
pyruvate dehydrogenase (dihydrolipoamide dehydrogenase) | dihydrolipoamide + Nicotinamide adenine dinucleotide => proton + lipoamide + Nicotinamide adenine dinucleotide - reduced | cytoplasm | 1.8.1.4 | g.24585.CDS.1612 | -
Phosphofructokinase | ATP + D-Tagatose 6-phosphate => ADP + proton + D-Tagatose 1,6-biphosphate | cytoplasm | 2.7.1.11 | (g.24585.CDS.1369 and g.24585.CDS.1369) or g.24585.CDS.1636 or g.24585.CDS.731 or g.24585.CDS.311 or g.24585.CDS.2658 | -
Phosphoglycerate Mutase | D-Glycerate 2-phosphate <=> 3-Phospho-D-glycerate | cytoplasm | 5.4.2.1, 5.4.2.11, 5.4.2.12 | 1136177.4.2569_33.peg or 1136177.4.92_33.peg | -

Genes: g.24585.CDS.2965, g.24585.CDS.2208, g.24585.CDS.1971, g.24585.CDS.2063, g.24585.CDS.539, g.24585.CDS.2945, g.24585.CDS.2227, g.24585.CDS.2164, g.24585.CDS.2950, g.24585.CDS.1421, g.24585.CDS.2626, g.24585.CDS.1201, g.24585.CDS.2178, g.24585.CDS.267, 1136177.4.228_3.peg, 1136177.4.1972_5.peg, 1136177.4.peg.1396, g.24585.CDS.1870, g.24585.CDS.976, g.24585.CDS.2553, g.24585.CDS.788, 1136177.4.225_11.peg, g.24585.CDS.796, g.24585.CDS.284, 1136177.4.peg.954, g.24585.CDS.1071, g.24585.CDS.775, g.24585.CDS.654, g.24585.CDS.392, g.24585.CDS.997, g.24585.CDS.1061, g.24585.CDS.1843, g.24585.CDS.1612, 1136177.4.1254_22.peg, g.24585.CDS.1369, g.24585.CDS.1636, g.24585.CDS.731, g.24585.CDS.311, g.24585.CDS.2658, 1136177.4.1907_27.peg, 1136177.4.226_30.peg, 1136177.4.2569_33.peg, 1136177.4.92_33.peg, g.24585.CDS.1486, g.24585.CDS.1802, g.24585.CDS.1485, 1136177.4.1253_36.peg, 1136177.4.227_45.peg

Subsystem: Glycolysis/gluconeogenesis